YL32 (AGStecher/OMM12-Resource): L-aspartate degradation I
Organism: Enterocloster clostridioformis
7 reactions and 2 genes.

reaction | equation | compartment | EC | gene rule | PMID
rxn00260_c0: L-Aspartate:2-oxoglutarate aminotransferase | 2-Oxoglutarate + L-Aspartate <=> L-Glutamate + Oxaloacetate | cytosol | 2.6.1.1 | QQR03154_1 or QQR03431_1 | -
rxn00493_c0: L-Phenylalanine:2-oxoglutarate aminotransferase | 2-Oxoglutarate + L-Phenylalanine <=> L-Glutamate + Phenylpyruvate | cytosol | 2.6.1.1, 2.6.1.57, 2.6.1.27 | QQR03154_1 or QQR03431_1 | -
rxn00527_c0: L-Tyrosine:2-oxoglutarate aminotransferase | 2-Oxoglutarate + L-Tyrosine <=> L-Glutamate + p-hydroxyphenylpyruvate | cytosol | 2.6.1.1 | QQR03154_1 or QQR03431_1 | -
rxn00647_c0: L-Cysteine:2-oxoglutarate aminotransferase | 2-Oxoglutarate + L-Cysteine <=> L-Glutamate + Mercaptopyruvate | cytosol | 2.6.1.1 | QQR03154_1 or QQR03431_1 | -
rxn01757_c0: L-Cysteate:2-oxoglutarate aminotransferase | 2-Oxoglutarate + L-Cysteate <=> L-Glutamate + 3-Sulfopyruvate | cytosol | 2.6.1.1 | QQR03154_1 or QQR03431_1 | -
rxn01906_c0: 3-Sulfino-L-alanine:2-oxoglutarate aminotransferase | 2-Oxoglutarate + 3-Sulfinoalanine <=> L-Glutamate + 3-Sulfinopyruvate | cytosol | 2.6.1.1 | QQR03154_1 or QQR03431_1 | -
rxn15507_c0: L-erythro-4-Hydroxyglutamate:2-oxoglutarate aminotransferase | 2-Oxoglutarate + (2S,4R)-2-amino-4-hydroxypentanedioate <=> L-Glutamate + (2R)-2-hydroxy-4-oxopentanedioate | cytosol | 2.6.1.1 | QQR03154_1 or QQR03431_1 | -

Genes: QQR03154_1, QQR03431_1